Organism: Homo sapiens

Predicted complexes listed under this subunit:
[this subunit], TAF1D [hu.MAP2]
TAF1C, [this subunit] [hu.MAP3]
TAF1C, [this subunit], TAF1B, TAF1D [hu.MAP3]
TAF1C, [this subunit], RNF151, TAF1B, TAF1D [hu.MAP3]
TAF1C, [this subunit], TAF1B, EPB41L4B, TAF1D [hu.MAP3]
ZNF616, TAF1C, [this subunit], RNF151, TAF1B, TAF1D [hu.MAP3]

Subunit: TAF1A